Organism: Marchantia polymorpha

Inferred computationally, by protein orthology, from the curated rice pathway; names of forms and residue numbers follow that pathway's proteins.

Steps, following the curated links (steps without a link are placed after those that make their inputs), forming a cycle whose starting point here is arbitrary:

Reaction 1: UTP--glucose-1-phosphate uridylyltransferase
Equation: PPi + UDP-Glc -> G1P + UTP
Location: cytosol
Enzyme or catalyst: Mp2g22950, UTP:glucose-1-phosphate uridylyltransferase activity (EC 2.7.7.9)
Where:
  UDP-Glc = UDP-alpha-D-glucose(2-)
  G1P = alpha-D-glucose 1-phosphate(2-)
Follows, from another pathway: Phosphoglucomutase
Next: step 3, step 2
Leads on, in another pathway, to: Phosphoglucomutase; Sucrose-phosphate synthase; Phosphoglucomutase (plastid stroma)

Reaction 2: UDP-glucose 4-epimerase
Equation: UDP-Gal -> UDP-Glc
Location: cytosol
Enzyme or catalyst: Homologues of UDP-glucose 4-epimerase (LOC_OS09G35800.1), UDP-glucose 4-epimerase activity (EC 5.1.3.2)
Where:
  UDP-Gal = UDP-alpha-D-galactose(2-)
  Homologues of UDP-glucose 4-epimerase (LOC_OS09G35800.1) = any of Mp7g08810, Mp1g23480
Next: step 3, step 1, step 4

Reaction 3: Sucrose synthase
Equation: Fru + UDP-Glc -> Suc + UDP
Location: cytosol
Enzyme or catalyst: Mp2g16060, sucrose synthase activity (EC 2.4.1.13)
Where:
  Fru = D-fructose
  Suc = sucrose
Next: step 1

Reaction 4: UDP-glucose 6-dehydrogenase
Equation: UDP-Glc + H2O + 2 NAD+ -> UDP-GlcA + 2 NADH
Location: cytosol
Enzyme or catalyst: Homologues of UDP-glucose 6-dehydrogenase (LOC_OS12G25690.1), UDP-glucose 6-dehydrogenase activity (EC 1.1.1.22)
Where:
  UDP-GlcA = UDP-alpha-D-glucuronate(3-)
  Homologues of UDP-glucose 6-dehydrogenase (LOC_OS12G25690.1) = any of Mp8g13800, Mp8g13780
Leads on, in another pathway, to: UDP-glucuronate decarboxylase

Reaction 5: Galactokinase
Equation: ATP + Gal -> Gal1P + ADP
Location: cytosol
Enzyme or catalyst: Homologues of GHMP kinases ATP-binding protein (LOC_OS03G61710.1), galactokinase activity (EC 2.7.1.6)
Where:
  Gal = aldehydo-D-galactose
  Gal1P = alpha-D-galactose 1-phosphate
  Homologues of GHMP kinases ATP-binding protein (LOC_OS03G61710.1) = any of Mp7g01110, Mp7g08830

Participating genes (8): Mp1g23480, Mp2g16060, Mp2g22950, Mp7g01110, Mp7g08810, Mp7g08830, Mp8g13780, Mp8g13800

These steps make up the pathway: Galactose degradation II
Plant Reactome R-MPO-1119452; GO: beta-D-galactose catabolic process via UDP-galactose, Leloir pathway (GO:0033499)

Parent pathway: Carbohydrate metabolism